EMBL GEMs Patulibacter minatonensis DSM 18081: genome-scale metabolic model of Patulibacter minatonensis DSM 18081
Built automatically with CarveMe from the RefSeq genome (Machado et al. 2018, PMID 30192979).

The model has 1612 reactions, 1155 metabolites and 762 genes. Metabolites by compartment: cytosol 801, periplasm 191, extracellular space 163.
The model file names no subsystems; reactions are grouped by the subsystem or pathway that their identifiers have in BiGG, VMH, KEGG or MetaCyc, so a group may be only a fragment of its pathway.

Subsystems (reactions, genes):
- Exchange and demand reactions: 161, 0
- Transport, Inner Membrane: 118, 42
- Glycerophospholipid metabolism: 115, 19
- Cofactor and Prosthetic Group Biosynthesis: 111, 101
- Cell Envelope Biosynthesis: 107, 54
- Nucleotide Salvage Pathway: 97, 57
- Alternate Carbon Metabolism: 86, 71
- Transport, Outer Membrane Porin: 75, 3
- Transport: 63, 47
- Membrane Lipid Metabolism: 50, 31
- Arginine and proline metabolism: 38, 29
- Transport, extracellular: 38, 17
- Inorganic Ion Transport and Metabolism: 34, 17
- Purine and Pyrimidine Biosynthesis: 22, 20
- Glycolysis / Gluconeogenesis: 21, 24
- Reactions with no subsystem: 21, 17
- Tyrosine, Tryptophan, and Phenylalanine Metabolism: 20, 24
- Oxidative Phosphorylation: 19, 19
- Valine, leucine, and isoleucine metabolism: 17, 15
- Methionine Metabolism: 17, 12
- Threonine and Lysine Metabolism: 14, 18
- Transport, Outer Membrane: 13, 2
- Cysteine Metabolism: 12, 21
- Murein Recycling: 11, 9
- Murein Biosynthesis: 11, 6
- Carbohydrates and related molecules: 10, 5
- Histidine metabolism: 10, 11
- Membrane Metabolism: 10, 1
- Folate Metabolism: 10, 8
- Pyruvate metabolism: 9, 15
- Fatty Acid Metabolism: 9, 5
- Glycine and Serine Metabolism: 9, 8
- Pentose phosphate pathway: 9, 8
- Citric Acid Cycle: 8, 12
- Alanine and Aspartate Metabolism: 8, 8
- Nitrogen metabolism: 8, 4
- Phosphate and sulfur: 8, 3
- Amino Acid Metabolism: 7, 5
- Aromatic Compounds Degradation, B Ketoadipate pathway: 7, 7
- Vitamins and Cofactor Biosynthesis: 6, 4
- Methylglyoxal Metabolism: 6, 9
- Lysine metabolism: 6, 5
- Amino acids and related molecules: 6, 6
- Glutamate metabolism: 6, 9
- Anaplerotic Reactions: 6, 8
- Aromatic Compounds Degradation, Toluene Pathway: 5, 3
- Lipids: 5, 5
- Sulfur metabolism: 5, 2
- Aromatic Compound degradation: 5, 5
- Central Metabolism: 5, 8
- Nucleotides: 4, 3
- Other Amino Acid Metabolism: 4, 5
- 4 hydroxyphenylacetate catabolism: 4, 2
- Fatty acid activation: 4, 7
- Fatty Acid Degradation: 3, 7
- Riboflavin metabolism: 3, 3
- Butanoate metabolism: 3, 2
- Lysine biosynthesis: 3, 2
- Nucleotide Metabolism: 3, 3
- TCA cycle: 3, 3
- Membrane bioenergetics: 3, 3
- Purine metabolism: 3, 1
- Pyrimidine metabolism: 3, 2
- Folate biosynthesis: 3, 2
- Valine, leucine and isoleucine degradation: 3, 4
- Photosynthesis: 3, 3
- Galactose metabolism: 3, 1
- Glyoxylate and dicarboxylate metabolism: 3, 3
- Glutathione metabolism: 3, 3
- Glycine, serine, alanine, and threonine metabolism: 3, 2
- Mannan Metabolism: 3, 1
- Tyrosine metabolism: 2, 1
- Propanoate metabolism: 2, 5
- Nucleotides and nucleic acids: 2, 0
- Thiamine metabolism: 2, 2
- Glycerolipid metabolism: 2, 3
- Redox Metabolism: 2, 4
- Glycine, serine and threonine metabolism: 2, 4
- Glyoxylate Metabolism: 2, 2
- Putative Transporters: 2, 1
- Channel-type facilitator: 2, 5
- Starch and sucrose metabolism: 2, 3
- Fructose and mannose metabolism: 2, 2
- Sugar Metabolism: 2, 1
- NAD Metabolism: 2, 1
- Biomass and maintenance functions: 2, 3
- Gluconeogenesis: 2, 2
- Respiration: 2, 2
- Ubiquinone and other terpenoid-quinone biosynthesis: 1, 1
- Benzoate degradation: 1, 2
- Aminosugars metabolism: 1, 1
- Carbohydrate Metabolism: 1, 0
- Transport of unknown mechanism: 1, 0
- Coenzymes and prosthetic groups: 1, 1
- IMP Biosynthesis: 1, 2
- Stickland Reaction: 1, 0
- Starch metabolism: 1, 1
- Alternate Carbon and Nitrogen source, Amines and Polyamines Metabolism: 1, 1
- Fatty acid synthesis: 1, 0
- Methane metabolism: 1, 2
- Wood Ljungadhl Pathway: 1, 1
- One carbon pool by folate: 1, 2
- Glycogen Metabolism: 1, 1
- Calvin cycle/Pentose phosphate pathway: 1, 1
- Terpenoid backbone biosynthesis: 1, 1
- Citrate cycle (TCA cycle): 1, 1
- Polyprenyl Metabolism: 1, 1
- Inositol phosphate metabolism: 1, 1
- 1 2 Propanediol Catabolism: 1, 1
- Inositol Metabolism: 1, 1
- Energy Metabolism: 1, 2
- Nicotinate and nicotinamide metabolism: 1, 1
- Other: 1, 0
- CoA Biosynthesis: 1, 1
- Vitamin B6 metabolism: 1, 1
- PEP-dependent transporter: 1, 0
- Cofactor Metabolism: 1, 1
- Alanine, aspartate and glutamate metabolism: 1, 1
- Oxidoreduction of electron transfer metabolites: 1, 1
- SUC transport: 1, 0
- Lipopolysaccharide biosynthesis: 1, 1
- Cofactor and Prosthetic Group Metabolism: 1, 2
- ATP-driven transport: 1, 5
- Tryptophan metabolism: 1, 4
- Aminosugar metabolism: 1, 1

Biomass reaction Biomass reaction: 0.000215957 10-Formyltetrahydrofolate + 0.497466 L-Alanine + 0.000215957 S-Adenosyl-L-methionine + 0.286451 L-Arginine + 0.233442 L-Asparagine + 0.233442 L-Aspartate + 52.4155 ATP + 0.00504062 Calcium + 0.00504062 Chloride + 0.000557809 Coenzyme A + 9.68419e-05 Co2+ + 0.129292 CTP + 0.000686609 Cu2+ + 0.0886878 L-Cysteine + 0.0253397 DATP + 0.0261638 DCTP + 0.0261638 DGTP + 0.0253397 DTTP + 0.000215957 Flavin adenine dinucleotide oxidized + 0.00650293 Fe2+ + 0.00756142 Fe3+ + 0.254849 L-Glutamine + 0.254849 L-Glutamate + 0.59329 Glycine + 0.208303 GTP + 47.0666 H2O + 0.0917461 L-Histidine + 0.281354 L-Isoleucine + 0.189029 Potassium + 0.436303 L-Leucine + 0.332324 L-Lysine + 0.148832 L-Methionine + 0.00840103 Magnesium + 0.000215957 5,10-Methylenetetrahydrofolate + 0.000669178 Mn2+ + 9.68419e-05 Menaquinol 8 + 0.00177318 Nicotinamide adenine dinucleotide + 0.000432883 Nicotinamide adenine dinucleotide phosphate + 0.179414 L-Phenylalanine + 0.214074 L-Proline + 0.000215957 Pyridoxal 5'-phosphate + 0.000215957 Riboflavin + 0.208977 L-Serine + 0.004201 Sulfate + 0.000215957 5,6,7,8-Tetrahydrofolate + 0.000215957 Thiamine diphosphate + 0.245675 L-Threonine + 0.0550478 L-Tryptophan + 0.133541 L-Tyrosine + 0.0968419 Undecaprenyl-diphospho-N-acetylmuramoyl-(N-acetylglucosamine)-L-ala-D-glu-meso-2,6-diaminopimeloyl-D-ala-D-ala + 0.139553 UTP + 0.409798 L-Valine + 0.000330231 Zinc => 52.2462 ADP + 52.2462 H+ + 52.242 Phosphate + 0.749462 Diphosphate